Dorso-ventral axis formation - Contarinia nasturtii (swede midge)
KEGG pathway cns04320
Organism: Contarinia nasturtii (swede midge) (Eukaryotes > Animals > Insects > Diptera)
Genes are placed on KEGG's reference pathway by orthology. The organism may not use every step.
Class: Organismal Systems > Development and regeneration

Interactions and regulation (reference wiring, genes placed by orthology):
Key: -> activation, -| inhibition, => induced expression, =| repressed expression, --- binding, -+- dissociation, ..> indirect effect, -/- lost interaction, ... state change.
aos -| Egfr
Egfr -> drk
Sos --- drk
116342361 [BRAF] phosphorylates 116347451 [MAP2K1] group (116347451 [MAP2K1], 116340771 [MAP2K1], 116348270 [MAP2K1], 116342246 [MAP2K1])
116347451 [MAP2K1] group phosphorylates rl
rl phosphorylates pnt
rl -| aop
pnt -| br

Genes:
Egfr (116340995): epidermal growth factor receptor [K04361; EC 2.7.10.1]
drk (116352612): protein enhancer of sevenless 2B [K04364]
Sos (116341426): protein son of sevenless isoform X1 [K03099]
116342361: raf homolog serine/threonine-protein kinase Raf [K04365; EC 2.7.11.1]
116347451: dual specificity mitogen-activated protein kinase kinase dSOR1-like [K04368; EC 2.7.12.2]
116340771: dual specificity mitogen-activated protein kinase kinase dSOR1-like [K04368; EC 2.7.12.2]
116348270: dual specificity mitogen-activated protein kinase kinase dSOR1-like [K04368; EC 2.7.12.2]
116342246: dual specificity mitogen-activated protein kinase kinase dSOR1-like [K04368; EC 2.7.12.2]
rl (116343982): mitogen-activated protein kinase 1 [K04371; EC 2.7.11.24]
aop (116336930): ets DNA-binding protein pokkuri [K03211]
pnt (116339304): ETS-like protein pointed isoform X1 [K02678]
br (116343418): broad-complex core protein isoform X1 [K02174]
aos (116342743): protein giant-lens [K02104]
N (116344530): neurogenic locus Notch protein [K02599]
116343920: beta-1,4-mannosyltransferase egh [K02359; EC 2.4.1.-]
116345449: beta-1,3-galactosyltransferase brn [K02175; EC 2.4.1.62, 2.4.1.-]
enc (116338498): protein encore isoform X1 [K02360]
orb (116338784): cytoplasmic polyadenylation element-binding protein 1 [K02602]
orb2 (116341651): cytoplasmic polyadenylation element-binding protein 3 isoform X1 [K02602]
116346881: protein aubergine-like [K02156]
116340204: protein argonaute-3-like [K02156]
116347062: protein piwi-like isoform X1 [K02156]
116340947: protein piwi-like [K02156]
116349370: protein argonaute-3-like [K02156]
116342636: protein aubergine-like [K02156]
sqd (116337355): RNA-binding protein squid isoform X1 [K03102]
116350108: RNA-binding protein squid-like isoform X1 [K03102]
116347873: CUGBP Elav-like family member 2 isoform X1 [K02177]
116343609: CUGBP Elav-like family member 1 isoform X1 [K02177]
capu (116337962): protein cappuccino [K02184]
